# SapurV1A.0050s0080 targets

Organism: Salix purpurea
Source: PlantRegMap
Method: promoter motif matches that lie in conserved elements or pass the FunTFBS conservation filter

Targets with a functional binding site (FunTFBS) (22):
SapurV1A.0017s0200, SapurV1A.0056s0580, SapurV1A.0098s0120, SapurV1A.0180s0450, SapurV1A.0184s0080, SapurV1A.0194s0250, SapurV1A.0216s0390, SapurV1A.0261s0020, SapurV1A.0353s0250, SapurV1A.0397s0250, SapurV1A.0442s0080, SapurV1A.0497s0020, SapurV1A.0525s0010, SapurV1A.0539s0080, SapurV1A.0708s0180, SapurV1A.0792s0080, SapurV1A.0885s0100, SapurV1A.0901s0020, SapurV1A.1071s0070, SapurV1A.1130s0050, SapurV1A.1585s0040, SapurV1A.1776s0020

Targets with a motif in a conserved element (78):
SapurV1A.0052s0690 SapurV1A.0331s0070 SapurV1A.0203s0220 SapurV1A.0611s0120 SapurV1A.1471s0010 SapurV1A.0353s0090 SapurV1A.0226s0270 SapurV1A.0753s0080 SapurV1A.1688s0030 SapurV1A.1165s0120 SapurV1A.0219s0410 SapurV1A.0185s0200 SapurV1A.0167s0170 SapurV1A.0354s0220 SapurV1A.0777s0010 SapurV1A.0036s1000 SapurV1A.0024s0750 SapurV1A.0864s0080 SapurV1A.0217s0020 SapurV1A.0036s1080 SapurV1A.1386s0010 SapurV1A.0778s0040 SapurV1A.0650s0060 SapurV1A.0049s0350 SapurV1A.0282s0060
SapurV1A.0043s0490 SapurV1A.0002s0700 SapurV1A.0630s0010 SapurV1A.1085s0060 SapurV1A.0444s0240 SapurV1A.0040s0160 SapurV1A.0001s1960 SapurV1A.1231s0020 SapurV1A.0532s0150 SapurV1A.1085s0090 SapurV1A.0049s0360 SapurV1A.1342s0010 SapurV1A.0273s0110 SapurV1A.0756s0050 SapurV1A.0661s0040 SapurV1A.0295s0020 SapurV1A.2063s0010 SapurV1A.0123s0140 SapurV1A.0001s1030 SapurV1A.1944s0050 SapurV1A.0899s0080 SapurV1A.0008s1140 SapurV1A.0543s0260 SapurV1A.1083s0140 SapurV1A.0364s0180
SapurV1A.0089s0270 SapurV1A.2390s0020 SapurV1A.0976s0120 SapurV1A.0011s0090 SapurV1A.0042s0690 SapurV1A.0001s1040 SapurV1A.0010s0590 SapurV1A.1105s0010 SapurV1A.0033s0420 SapurV1A.0364s0190 SapurV1A.1771s0040 SapurV1A.1532s0010 SapurV1A.2356s0040 SapurV1A.0392s0030 SapurV1A.0593s0060 SapurV1A.0087s0290 SapurV1A.0624s0030 SapurV1A.0489s0030 SapurV1A.2002s0010 SapurV1A.0597s0010 SapurV1A.0271s0300 SapurV1A.0045s0730 SapurV1A.0002s0760 SapurV1A.0181s0080 SapurV1A.3839s0010
SapurV1A.0505s0080 SapurV1A.0136s0490 SapurV1A.0855s0040
